Roseitalea-porphyridii (paromita98/RECONSTRUCTION-OF-GENOME-SCALE-METABOLIC-MODEL): formate to nitrite electron transfer
Organism: Roseitalea porphyridii
4 reactions and 1 gene.

reaction | equation | compartment | EC | gene rule | PMID
rxn06106_c0: Ubiquinol:ferricytochrome-c oxidoreductase | 2 Cytochrome c3+ + QH2 => 2 H+ + 2 Cytochrome c2+ + Q | cytosol | 7.1.1.8, 1.10.2.2 | NZ_CP036532_1_2834239_2833064 | -
rxn10044_c0: cytochrome-c reductase (menaquinol 7: 3 protons) | H+ [cytosol] + 2 Cytochrome c3+ [cytosol] + mql7 [cytosol] <=> 2 Cytochrome c2+ [cytosol] + 3 H+ [extracellular space] + Menaquinone 7 [cytosol] | several | 7.1.1.8, 1.10.2.2 | NZ_CP036532_1_2834239_2833064 | -
rxn12750_c0: ubiquinol---cytochrome-c reductase | 2 Cytochrome c3+ [extracellular space] + Ubiquinol-8 [extracellular space] => 2 H+ [cytosol] + 2 Cytochrome c2+ [extracellular space] + Ubiquinone-8 [extracellular space] | several | 7.1.1.8, 1.10.2.2 | NZ_CP036532_1_2834239_2833064 | -
rxn13689_c0: cytochrome-c reductase (ubiquinol8: 4 protons translocated) | 2 Cytochrome c3+ [cytosol] + Ubiquinol-8 [cytosol] => 2 Cytochrome c2+ [cytosol] + 2 H+ [extracellular space] + Ubiquinone-8 [cytosol] | several | 7.1.1.8, 1.10.2.2 | NZ_CP036532_1_2834239_2833064 | -